Organism: Manihot esculenta
Source: MapMan bin assignment (MapMan store resource 540)

Genes assigned to this bin (6):
LOC110612791, LOC110621728, LOC110626734, LOC110628309, LOC110629611, manes.01g002200

MapMan bin: Protein modification > phosphorylation > CAMK protein kinase superfamily > SNF1-related SnRK1 kinase complex > regulatory subunit beta
Identifier: 18.4.5.1.2
Parent bin: Protein modification > phosphorylation > CAMK protein kinase superfamily > SNF1-related SnRK1 kinase complex
